Starch and sucrose metabolism - Qipengyuania psychrotolerans
KEGG pathway qps00500
Organism: Qipengyuania psychrotolerans (Prokaryotes > Bacteria > Alphaproteobacteria > Qipengyuania)
The steps and any description are KEGG's general ones. This genome's genes are matched to them by orthology.
Class: Metabolism > Carbohydrate metabolism

Reactions
* D-Glucose 1-phosphate => UDP-glucose. UTP + D-Glucose 1-phosphate <=> Diphosphate + UDP-glucose (R00289, EC 2.7.7.9). Catalysed by UTP--glucose-1-phosphate uridylyltransferase: galU (K3166_12150).
* D-Glucose 1-phosphate => CDP-glucose. CTP + D-Glucose 1-phosphate <=> Diphosphate + CDP-glucose (R00956, EC 2.7.7.33). Catalysed by glucose-1-phosphate cytidylyltransferase: rfbF (K3166_10070).
* D-Glucose => D-Glucose 6-phosphate. ATP + D-Glucose <=> ADP + D-Glucose 6-phosphate (R00299, EC 2.7.1.2). Catalysed by glucokinase: glk (K3166_02175).
* D-Glucose 6-phosphate <=> D-Fructose 6-phosphate (R00771, EC 5.3.1.9). Catalysed by glucose-6-phosphate isomerase: pgi (K3166_04275).
* UDP-glucose + D-Glucose 6-phosphate => alpha,alpha'-Trehalose 6-phosphate. UDP-glucose + alpha-D-Glucose 6-phosphate <=> UDP + alpha,alpha'-Trehalose 6-phosphate (R02737, EC 2.4.1.15). Catalysed by trehalose 6-phosphate synthase: otsA (K3166_04125).
* alpha,alpha'-Trehalose 6-phosphate => alpha,alpha-Trehalose. alpha,alpha'-Trehalose 6-phosphate + H2O <=> alpha,alpha-Trehalose + Orthophosphate (R02778, EC 3.1.3.12). Catalysed by trehalose 6-phosphate phosphatase: otsB (K3166_04115).
* Cellobiose => D-Glucose. Cellobiose + H2O <=> 2 D-Glucose (R00306, EC 3.2.1.21). Catalysed by beta-glucosidase: K3166_01705, K3166_09700.
* Cellodextrin => Cellobiose + D-Glucose. Cellodextrin + (n-2) H2O <=> (n-2) D-Glucose + Cellobiose (R02887, EC 3.2.1.21). Catalysed by beta-glucosidase: K3166_01705, K3166_09700.
* Maltose => D-Glucose. Maltose + H2O <=> 2 D-Glucose (R00028, EC 3.2.1.20). Catalysed by alpha-glucosidase: K3166_08955, K3166_08960.
* Sucrose => D-Glucose + D-Fructose. Sucrose + H2O <=> D-Fructose + D-Glucose (R00801, EC 3.2.1.20). Catalysed by alpha-glucosidase: K3166_08955, K3166_08960.
* beta-D-Glucoside => D-Glucose. beta-D-Glucoside + H2O <=> D-Glucose + ROH (R03527, EC 3.2.1.21). Catalysed by beta-glucosidase: K3166_01705, K3166_09700.
